L-valine biosynthesis in Methylobacter tundripaludum

Class: Amino-acid biosynthesis. Proteins placed by automatic annotation (unreviewed entries).

Sub-pathway: L-valine from pyruvate
Step 1 of 4: acetolactate synthase (EC 2.2.1.6). Genes: B0F88_1306 (A0A2S6GF58), B0F88_1305 (A0A2S6GF62)
  2 pyruvate + H(+) = (2S)-2-acetolactate + CO2 [RHEA:25249]
Step 2 of 4: ketol-acid reductoisomerase (NADP(+)) (EC 1.1.1.86); ketol-acid reductoisomerase [NAD(P)(+)] (EC 1.1.1.383). Genes: ilvC (B0F88_1304, A0A2S6GFA4)
  (2R)-2,3-dihydroxy-3-methylbutanoate + NADP(+) = (2S)-2-acetolactate + NADPH + H(+) [RHEA:22068]
  (2R,3R)-2,3-dihydroxy-3-methylpentanoate + NADP(+) = (S)-2-ethyl-2-hydroxy-3-oxobutanoate + NADPH + H(+) [RHEA:13493]
Step 3 of 4: dihydroxy-acid dehydratase (EC 4.2.1.9). Genes: ilvD (B0F88_11299, A0A2S6GSW2)
  (2R)-2,3-dihydroxy-3-methylbutanoate = 3-methyl-2-oxobutanoate + H2O [RHEA:24809]
  (2R,3R)-2,3-dihydroxy-3-methylpentanoate = (S)-3-methyl-2-oxopentanoate + H2O [RHEA:27694]
Step 4 of 4: branched-chain-amino-acid transaminase (EC 2.6.1.42). Genes: ilvE (B0F88_107130, A0A2S6H2G9)
  L-leucine + 2-oxoglutarate = 4-methyl-2-oxopentanoate + L-glutamate [RHEA:18321]
  L-isoleucine + 2-oxoglutarate = (S)-3-methyl-2-oxopentanoate + L-glutamate [RHEA:24801]
  L-valine + 2-oxoglutarate = 3-methyl-2-oxobutanoate + L-glutamate [RHEA:24813]
